A KEGG organism pathway
Organism: Cytobacillus spongiae (Prokaryotes > Bacteria > Bacilli > Cytobacillus)
Derived from the reference map by orthology, which does not show that the pathway is active here.

Reactions
(3S)-3-Hydroxyadipyl-CoA => 3-Oxoadipyl-CoA. (3S)-3-Hydroxyadipyl-CoA + NAD+ <=> 3-Oxoadipyl-CoA + NADH + H+ (R06941, EC 1.1.1.157). Catalysed by 3-hydroxybutyryl-CoA dehydrogenase: LS684_04855, LS684_19470.
Phenylpyruvate <=> L-Phenylalanine. L-Phenylalanine + 2-Oxoglutarate <=> Phenylpyruvate + L-Glutamate (R00694, EC 2.6.1.1, 2.6.1.9). Catalysed by aspartate aminotransferase: LS684_13145; histidinol-phosphate aminotransferase: hisC (LS684_13285).
D-Phenylalanine <=> Phenylpyruvate. D-Phenylalanine + 2-Oxoglutarate <=> Phenylpyruvate + D-Glutamate (R01582, EC 2.6.1.21). Catalysed by D-alanine transaminase: dat (LS684_10145).
2-Phenylacetamide => Phenylacetic acid. 2-Phenylacetamide + H2O <=> Phenylacetic acid + Ammonia (R02540, EC 3.5.1.4). Catalysed by amidase: LS684_03020.
L-Phenylalanine => 2-Phenylacetamide. L-Phenylalanine + Oxygen <=> 2-Phenylacetamide + CO2 (R00698, EC 1.11.1.21). Catalysed by catalase-peroxidase: katG (LS684_02630).
L-Phenylalanine => L-Tyrosine. Tetrahydrobiopterin + L-Phenylalanine + Oxygen <=> Dihydrobiopterin + L-Tyrosine + H2O (R01795, EC 1.14.16.1). Catalysed by phenylalanine-4-hydroxylase: LS684_17995.

Compounds on the reference map, across all species
Pyruvate; Acetyl-CoA; Succinate; L-Phenylalanine; L-Tyrosine; Acetaldehyde; Succinyl-CoA; Fumarate; Phenylpyruvate; trans-Cinnamate; Benzoyl-CoA; Phenylacetyl-CoA; 2-Hydroxy-2,4-pentadienoate; Phenylacetaldehyde; 4-Hydroxyphenylacetate; 3-(2-Hydroxyphenyl)propanoate; trans-2-Hydroxycinnamate; alpha-Oxo-benzeneacetic acid; 3-Oxoadipyl-CoA; D-Phenylalanine; 2-Phenylacetamide; 2-Hydroxy-3-phenylpropenoate; N-Acetyl-L-phenylalanine; 4-Hydroxy-2-oxopentanoate; 3-(2,3-Dihydroxyphenyl)propanoate; Phenylacetylglutamine; 2-Hydroxy-6-oxonona-2,4-diene-1,9-dioate; Phenethylamine; 3-Hydroxyphenylacetate; Phenylacetylglycine; Phenyllactate; Phenylpropanoate; 2-Hydroxyphenylacetate; Phenylethyl alcohol; 2,6-Dihydroxyphenylacetate; Phenylacetic acid; 3-(3-Hydroxyphenyl)propanoic acid; cis-3-(Carboxy-ethyl)-3,5-cyclo-hexadiene-1,2-diol; trans-3-Hydroxycinnamate; cis-3-(3-Carboxyethenyl)-3,5-cyclohexadiene-1,2-diol; trans-2,3-Dihydroxycinnamate; 2-Hydroxy-6-ketononatrienedioate; 5-Carboxy-2-pentenoyl-CoA; (3S)-3-Hydroxyadipyl-CoA; Phenylglyoxylyl-CoA; 3-Oxo-5,6-dehydrosuberyl-CoA; 3-Oxo-5,6-dehydrosuberyl-CoA semialdehyde; 2-Oxepin-2(3H)-ylideneacetyl-CoA; 2-(1,2-Epoxy-1,2-dihydrophenyl)acetyl-CoA

The pathway described above: Phenylalanine metabolism - Cytobacillus spongiae
KEGG pathway cspg00360
Class: Metabolism > Amino acid metabolism

Related pathways
Glycolysis / Gluconeogenesis; Citrate cycle (TCA cycle); Tyrosine metabolism; Benzoate degradation; Phenylalanine, tyrosine and tryptophan biosynthesis; Styrene degradation
